GMP biosynthesis in Streptomyces malaysiensis

Class: Purine metabolism. Proteins placed by automatic annotation (unreviewed entries).

Sub-pathway: GMP from XMP (L-Gln route)
Step 1 of 1: GMP synthase (glutamine-hydrolyzing) (EC 6.3.5.2). Genes: guaA (SMF913_14119, A0A2J7ZCU3)
  XMP + L-glutamine + ATP + H2O = GMP + L-glutamate + AMP + diphosphate + 2 H(+) [RHEA:11680]
